Clusters of the STRING functional association network
Organism: Geothermobacter sp. EPRM
Each line gives the genes, then the name.

ORJ62924.1 (ABC transporter permease); ORJ62925.1 (ABC transporter ATP-binding protein); ORJ62926.1 (Outer membrane lipid asymmetry maintenance protein MlaD); ORJ62927.1 (Hypothetical protein); ORJ62928.1 (Hypothetical protein); ORJ62930.1 (Cold-shock protein); ORJ62931.1 (Peptidase M16); ORJ61614.1 (Hypothetical protein); ORJ60622.1 (Hypothetical protein); ORJ60623.1 (Hypothetical protein); ORJ60687.1 (Polyamine ABC transporter ATP-binding protein); ORJ60624.1 (Hypothetical protein); ORJ60625.1 (Hypothetical protein); ORJ60626.1 (Alpha/beta hydrolase); ORJ60627.1 (Hypothetical protein); ORJ60628.1 (Hypothetical protein); ORJ60629.1 (Hypothetical protein); ORJ60630.1 (Hypothetical protein); ORJ60641.1 (Hypothetical protein); ORJ60645.1 (Hypothetical protein); ORJ60646.1 (Hypothetical protein); ORJ60647.1 (Paraquat-inducible membrane protein A); ORJ60648.1 (Hypothetical protein); ORJ60649.1 (Hypothetical protein); ORJ53259.1 (Hypothetical protein); ORJ53260.1 (HNH endonuclease) -> Mixed, incl. Phospholipid transport, and Paraquat-inducible protein A
ORJ62924.1 (ABC transporter permease); ORJ62925.1 (ABC transporter ATP-binding protein); ORJ62926.1 (Outer membrane lipid asymmetry maintenance protein MlaD); ORJ62927.1 (Hypothetical protein); ORJ62928.1 (Hypothetical protein); ORJ60622.1 (Hypothetical protein); ORJ60623.1 (Hypothetical protein); ORJ60687.1 (Polyamine ABC transporter ATP-binding protein); ORJ60624.1 (Hypothetical protein); ORJ60625.1 (Hypothetical protein); ORJ60626.1 (Alpha/beta hydrolase); ORJ60627.1 (Hypothetical protein); ORJ60628.1 (Hypothetical protein); ORJ60629.1 (Hypothetical protein); ORJ60630.1 (Hypothetical protein) -> Phospholipid transport, and ABC-type transport auxiliary lipoprotein component
ORJ62924.1 (ABC transporter permease); ORJ62925.1 (ABC transporter ATP-binding protein); ORJ62926.1 (Outer membrane lipid asymmetry maintenance protein MlaD); ORJ62927.1 (Hypothetical protein); ORJ62928.1 (Hypothetical protein) -> Phospholipid transport
purN (Phosphoribosylglycinamide formyltransferase); purM (Phosphoribosylformylglycinamidine cyclo-ligase); pyrK (Dihydroorotate dehydrogenase electron transfer subunit); pyrD (Dihydroorotate dehydrogenase B catalytic subunit); pyrR (Bifunctional pyr operon transcriptional regulator/uracil phosphoribosy); pyrB (Aspartate carbamoyltransferase); pyrC (Dihydroorotase); carA (Carbamoyl phosphate synthase small subunit); carB (Carbamoyl phosphate synthase large subunit); purC (Phosphoribosylaminoimidazolesuccinocarboxamide synthase); tilS (tRNA lysidine(34) synthetase TilS); pyrF (Orotidine 5'-phosphate decarboxylase); purH (Bifunctional phosphoribosylaminoimidazolecarboxamide formyltransferase); purD (Phosphoribosylamine--glycine ligase); purE (5-(carboxyamino)imidazole ribonucleotide mutase); purA (Adenylosuccinate synthase); fhs (Formate--tetrahydrofolate ligase); pyrG (CTP synthetase); ORJ59560.1 (Uracil permease); guaA (GMP synthase (glutamine-hydrolyzing)); guaB (IMP dehydrogenase); ORJ57598.1 (Hypothetical protein); ORJ55906.1 (Hypoxanthine phosphoribosyltransferase); folD (Bifunctional methylenetetrahydrofolate dehydrogenase/methenyltetrahydr); ORJ53711.1 (Adenylosuccinate lyase); purL (Phosphoribosylformylglycinamidine synthase); ORJ53713.1 (Phosphoribosylformylglycinamidine synthase); purF (Amidophosphoribosyltransferase); pyrE (Orotate phosphoribosyltransferase); guaC (GMP reductase) -> Ribonucleoside monophosphate biosynthetic process, and GMP reductase complex
ORJ60625.1 (Hypothetical protein); ORJ60626.1 (Alpha/beta hydrolase); ORJ60627.1 (Hypothetical protein); ORJ60628.1 (Hypothetical protein); ORJ60629.1 (Hypothetical protein); ORJ60630.1 (Hypothetical protein) -> Mixed, incl. MlaA lipoprotein, and NMT1-like family
purN (Phosphoribosylglycinamide formyltransferase); purM (Phosphoribosylformylglycinamidine cyclo-ligase); purC (Phosphoribosylaminoimidazolesuccinocarboxamide synthase); tilS (tRNA lysidine(34) synthetase TilS); purH (Bifunctional phosphoribosylaminoimidazolecarboxamide formyltransferase); purD (Phosphoribosylamine--glycine ligase); purE (5-(carboxyamino)imidazole ribonucleotide mutase); purA (Adenylosuccinate synthase); fhs (Formate--tetrahydrofolate ligase); pyrG (CTP synthetase); guaA (GMP synthase (glutamine-hydrolyzing)); guaB (IMP dehydrogenase); ORJ55906.1 (Hypoxanthine phosphoribosyltransferase); folD (Bifunctional methylenetetrahydrofolate dehydrogenase/methenyltetrahydr); ORJ53711.1 (Adenylosuccinate lyase); purL (Phosphoribosylformylglycinamidine synthase); ORJ53713.1 (Phosphoribosylformylglycinamidine synthase); purF (Amidophosphoribosyltransferase); guaC (GMP reductase) -> Purine biosynthesis, and PP-loop family
ORJ60645.1 (Hypothetical protein); ORJ60646.1 (Hypothetical protein); ORJ60647.1 (Paraquat-inducible membrane protein A); ORJ60648.1 (Hypothetical protein); ORJ60649.1 (Hypothetical protein) -> Paraquat-inducible protein A, and ABC-type transport auxiliary lipoprotein component
purN (Phosphoribosylglycinamide formyltransferase); purM (Phosphoribosylformylglycinamidine cyclo-ligase); purC (Phosphoribosylaminoimidazolesuccinocarboxamide synthase); purH (Bifunctional phosphoribosylaminoimidazolecarboxamide formyltransferase); purD (Phosphoribosylamine--glycine ligase); purE (5-(carboxyamino)imidazole ribonucleotide mutase); ORJ53711.1 (Adenylosuccinate lyase); purL (Phosphoribosylformylglycinamidine synthase); ORJ53713.1 (Phosphoribosylformylglycinamidine synthase); purF (Amidophosphoribosyltransferase) -> De novo IMP biosynthetic process
ORJ60638.1 (Hypothetical protein); ORJ59774.1 (Hypothetical protein); ORJ59887.1 (Hypothetical protein); ORJ59775.1 (Hypothetical protein); ORJ57550.1 (Hypothetical protein) -> UPF0145 domain superfamily, and Regulation of protein targeting
ORJ62221.1 (YajQ family cyclic di-GMP-binding protein); rimO (Ribosomal protein S12 methylthiotransferase RimO); ORJ62203.1 (Hypothetical protein); ORJ62204.1 (Hypothetical protein); ORJ62205.1 (Hypothetical protein); ORJ62206.1 (Hypothetical protein); ORJ61605.1 (Hypothetical protein); ORJ57440.1 (Hypothetical protein); rnfA (Electron transport complex subunit RsxA); rnfB (Ferredoxin); rnfC (Electron transport complex subunit RsxC); rnfD (Electron transporter RnfD); rnfG (Hypothetical protein); rnfE (Electron transport complex subunit RsxE) -> Mixed, incl. Electron transport, and Methylthiotransferase
rnfA (Electron transport complex subunit RsxA); rnfB (Ferredoxin); rnfC (Electron transport complex subunit RsxC); rnfD (Electron transporter RnfD); rnfG (Hypothetical protein); rnfE (Electron transport complex subunit RsxE) -> NqrDE/RnfAE, and Electron transport
purM (Phosphoribosylformylglycinamidine cyclo-ligase); purD (Phosphoribosylamine--glycine ligase); purE (5-(carboxyamino)imidazole ribonucleotide mutase); ORJ53713.1 (Phosphoribosylformylglycinamidine synthase); purF (Amidophosphoribosyltransferase) -> De novo IMP biosynthetic process
rimO (Ribosomal protein S12 methylthiotransferase RimO); ORJ62203.1 (Hypothetical protein); ORJ62204.1 (Hypothetical protein); ORJ62205.1 (Hypothetical protein); ORJ62206.1 (Hypothetical protein) -> Mixed, incl. Methylthiotransferase, and Prenyltransferase activity
ORJ63414.1 (Hypothetical protein); ORJ63415.1 (Hypothetical protein); ORJ63416.1 (Hypothetical protein); ORJ63417.1 (Lysine transporter LysE); ORJ63418.1 (Hypothetical protein); ORJ63419.1 (Hypothetical protein); ORJ63420.1 (Hypothetical protein); ORJ63422.1 (Cupin); ORJ63423.1 (Hypothetical protein); srkA (Stress response serine/threonine protein kinase YihE); ORJ63425.1 (Haloacid dehalogenase, type II); ORJ62950.1 (Hypothetical protein); ORJ62951.1 (Hypothetical protein); ORJ62952.1 (Hypothetical protein); ORJ59843.1 (Hypothetical protein); ORJ59850.1 (Hypothetical protein); ORJ59851.1 (Hypothetical protein); ORJ59852.1 (Hypothetical protein); ORJ59853.1 (DoxX family protein); ORJ59854.1 (Lysine 2,3-aminomutase) -> Mostly uncharacterized, incl. Antioxidant activity, and IPT domain
ORJ63414.1 (Hypothetical protein); ORJ63415.1 (Hypothetical protein); ORJ63416.1 (Hypothetical protein); ORJ63417.1 (Lysine transporter LysE); ORJ63418.1 (Hypothetical protein); ORJ63419.1 (Hypothetical protein); ORJ63420.1 (Hypothetical protein); ORJ63422.1 (Cupin); ORJ63423.1 (Hypothetical protein); srkA (Stress response serine/threonine protein kinase YihE); ORJ63425.1 (Haloacid dehalogenase, type II) -> Mostly uncharacterized, incl. Protein serine kinase activity, and TT1751-like domain superfamily
ORJ63415.1 (Hypothetical protein); ORJ63416.1 (Hypothetical protein); ORJ63417.1 (Lysine transporter LysE); ORJ63418.1 (Hypothetical protein); ORJ63419.1 (Hypothetical protein) -> Mixed, incl. TT1751-like domain superfamily, and Uncharacterised conserved protein UCP006173
ORJ63420.1 (Hypothetical protein); ORJ63422.1 (Cupin); ORJ63423.1 (Hypothetical protein); srkA (Stress response serine/threonine protein kinase YihE); ORJ63425.1 (Haloacid dehalogenase, type II) -> Mixed, incl. Protein serine kinase activity, and Zinc finger, DksA/TraR C4-type
ORJ59850.1 (Hypothetical protein); ORJ59851.1 (Hypothetical protein); ORJ59852.1 (Hypothetical protein); ORJ59853.1 (DoxX family protein); ORJ59854.1 (Lysine 2,3-aminomutase) -> Mixed, incl. Desulfoferrodoxin, and L-lysine catabolic process to acetate
ORJ63433.1 (Hypothetical protein); ORJ62404.1 (Hypothetical protein); ORJ62405.1 (Hypothetical protein); ORJ62406.1 (Hypothetical protein); ORJ60268.1 (Hypothetical protein); ORJ60293.1 (Hypothetical protein); ORJ60294.1 (Hypothetical protein); ORJ59839.1 (Cyclopropane-fatty-acyl-phospholipid synthase); ORJ59584.1 (HD family phosphohydrolase); ORJ59585.1 (Hypothetical protein); ORJ59587.1 (Universal stress protein); ORJ58755.1 (Hypothetical protein); ORJ52933.1 (Hypothetical protein) -> Mixed, incl. TPM domain, and Antitoxin Xre/MbcA/ParS-like, toxin-binding domain
ORJ63433.1 (Hypothetical protein); ORJ60293.1 (Hypothetical protein); ORJ60294.1 (Hypothetical protein); ORJ59839.1 (Cyclopropane-fatty-acyl-phospholipid synthase); ORJ58755.1 (Hypothetical protein); ORJ52933.1 (Hypothetical protein) -> Mixed, incl. Antitoxin Xre/MbcA/ParS-like, toxin-binding domain, and Sulfite exporter TauE/SafE
ORJ63580.1 (Hypothetical protein); ORJ63601.1 (Hypothetical protein); ORJ63602.1 (Hypothetical protein); ORJ63603.1 (Hypothetical protein); ORJ63604.1 (Hypothetical protein); ORJ63605.1 (Hypothetical protein); ORJ63607.1 (Hypothetical protein); ORJ63608.1 (Hypothetical protein); ORJ63609.1 (Hypothetical protein); ORJ62946.1 (Hypothetical protein); ORJ62505.1 (Hypothetical protein); ORJ62506.1 (MBL fold metallo-hydrolase); ORJ62507.1 (Hypothetical protein); ORJ62508.1 (Iron-sulfur cluster-binding oxidoreductase); ORJ62509.1 (Cation-binding protein); ORJ62510.1 (Transporter); ORJ62512.1 (Hypothetical protein); ORJ62557.1 (Hypothetical protein); ORJ62531.1 (Transglycosylase); ORJ62532.1 (Hypothetical protein); ORJ61620.1 (Hypothetical protein); ORJ61350.1 (Hypothetical protein); ORJ60671.1 (Hypothetical protein); ORJ60263.1 (Hypothetical protein); ORJ60264.1 (Hypothetical protein); ORJ59870.1 (Hypothetical protein); ORJ59871.1 (Hypothetical protein); ORJ59872.1 (Hypothetical protein); ORJ59040.1 (Hypothetical protein); ORJ58588.1 (Hypothetical protein); ORJ58589.1 (Hypothetical protein); ORJ55811.1 (Cyclic nucleotide-binding protein); ORJ55812.1 (Hypothetical protein); ORJ55813.1 (Cation acetate symporter); ORJ55814.1 (Hypothetical protein); trmJ-2 (Hypothetical protein); ORJ54749.1 (Transglutaminase) -> Mostly uncharacterized, incl. Fatty acid transport, and PD-(D/E)XK nuclease superfamily
ORJ63601.1 (Hypothetical protein); ORJ63602.1 (Hypothetical protein); ORJ63603.1 (Hypothetical protein); ORJ63604.1 (Hypothetical protein); ORJ63605.1 (Hypothetical protein); ORJ63607.1 (Hypothetical protein); ORJ63608.1 (Hypothetical protein); ORJ63609.1 (Hypothetical protein); ORJ62505.1 (Hypothetical protein); ORJ62506.1 (MBL fold metallo-hydrolase); ORJ62507.1 (Hypothetical protein); ORJ62508.1 (Iron-sulfur cluster-binding oxidoreductase); ORJ62509.1 (Cation-binding protein); ORJ62510.1 (Transporter); ORJ58588.1 (Hypothetical protein); ORJ58589.1 (Hypothetical protein) -> Mostly uncharacterized, incl. PD-(D/E)XK nuclease superfamily, and Heparin binding
ORJ63601.1 (Hypothetical protein); ORJ63602.1 (Hypothetical protein); ORJ63603.1 (Hypothetical protein); ORJ63604.1 (Hypothetical protein); ORJ63605.1 (Hypothetical protein); ORJ63607.1 (Hypothetical protein); ORJ63608.1 (Hypothetical protein); ORJ63609.1 (Hypothetical protein) -> Mixed, incl. PD-(D/E)XK nuclease superfamily, and Heparin binding
ORJ62505.1 (Hypothetical protein); ORJ62506.1 (MBL fold metallo-hydrolase); ORJ62507.1 (Hypothetical protein); ORJ62508.1 (Iron-sulfur cluster-binding oxidoreductase); ORJ62509.1 (Cation-binding protein); ORJ62510.1 (Transporter) -> Mixed, incl. ScdA-like, N-terminal domain superfamily, and Sterol-sensing domain of SREBP cleavage-activation
ORJ63580.1 (Hypothetical protein); ORJ62946.1 (Hypothetical protein); ORJ62512.1 (Hypothetical protein); ORJ62557.1 (Hypothetical protein); ORJ62531.1 (Transglycosylase); ORJ62532.1 (Hypothetical protein); ORJ61620.1 (Hypothetical protein); ORJ60671.1 (Hypothetical protein); ORJ60263.1 (Hypothetical protein); ORJ60264.1 (Hypothetical protein); ORJ59040.1 (Hypothetical protein); ORJ55811.1 (Cyclic nucleotide-binding protein); ORJ55812.1 (Hypothetical protein); ORJ55813.1 (Cation acetate symporter); ORJ55814.1 (Hypothetical protein); trmJ-2 (Hypothetical protein); ORJ54749.1 (Transglutaminase) -> Mostly uncharacterized, incl. Fatty acid transport, and Transglutaminase-like
ORJ62946.1 (Hypothetical protein); ORJ62512.1 (Hypothetical protein); ORJ62557.1 (Hypothetical protein); ORJ62531.1 (Transglycosylase); ORJ62532.1 (Hypothetical protein); ORJ61620.1 (Hypothetical protein); ORJ60671.1 (Hypothetical protein); ORJ59040.1 (Hypothetical protein); trmJ-2 (Hypothetical protein); ORJ54749.1 (Transglutaminase) -> Mixed, incl. Transglutaminase-like, and Peptidoglycan turnover
ORJ62946.1 (Hypothetical protein); ORJ62531.1 (Transglycosylase); ORJ62532.1 (Hypothetical protein); ORJ60671.1 (Hypothetical protein); ORJ59040.1 (Hypothetical protein) -> Mixed, incl. Peptidoglycan turnover, and Glycosyl transferase family 10
ORJ63580.1 (Hypothetical protein); ORJ60263.1 (Hypothetical protein); ORJ60264.1 (Hypothetical protein); ORJ55811.1 (Cyclic nucleotide-binding protein); ORJ55812.1 (Hypothetical protein); ORJ55813.1 (Cation acetate symporter); ORJ55814.1 (Hypothetical protein) -> Mixed, incl. Sodium/solute symporter, and Magnesium ion transport
ORJ61317.1 (Hypothetical protein); ORJ61318.1 (Hypothetical protein); ORJ61319.1 (Hypothetical protein); ORJ61321.1 (Hypothetical protein); ORJ61322.1 (Hypothetical protein); ORJ61323.1 (Hypothetical protein); ORJ61324.1 (Hypothetical protein); ORJ61326.1 (Hypothetical protein); ORJ61327.1 (Hypothetical protein); ORJ61329.1 (Hypothetical protein); ORJ61330.1 (Addiction module toxin RelE); ORJ61331.1 (Hypothetical protein) -> Mostly uncharacterized, incl. Negative regulation of growth, and PD-(D/E)XK endonuclease-like domain superfamily
ORJ61317.1 (Hypothetical protein); ORJ61318.1 (Hypothetical protein); ORJ61319.1 (Hypothetical protein); ORJ61321.1 (Hypothetical protein); ORJ61322.1 (Hypothetical protein); ORJ61323.1 (Hypothetical protein); ORJ61324.1 (Hypothetical protein) -> Mostly uncharacterized, incl. PD-(D/E)XK endonuclease-like domain superfamily
ORJ61326.1 (Hypothetical protein); ORJ61327.1 (Hypothetical protein); ORJ61329.1 (Hypothetical protein); ORJ61330.1 (Addiction module toxin RelE); ORJ61331.1 (Hypothetical protein) -> Mixed, incl. Negative regulation of growth, and Helix-turn-helix XRE-family like proteins
ORJ59065.1 (Hypothetical protein); ORJ59066.1 (Hypothetical protein); ORJ58564.1 (Hypothetical protein); ORJ58567.1 (TIGR01212 family radical SAM protein); ORJ58625.1 (Asparaginase); ORJ58568.1 (Hypothetical protein) -> Mixed, incl. ELP3/YhcC, and Cyanoamino acid metabolism
ORJ63409.1 (AAA family ATPase); ORJ63432.1 (Transposase); ORJ62866.1 (Hypothetical protein); ORJ62996.1 (Tautomerase); ORJ62997.1 (Nucleotidyltransferase); ORJ62998.1 (Hypothetical protein); ORJ62483.1 (Serine/threonine protein kinase); ORJ62484.1 (Transcriptional regulator); ORJ62514.1 (Hypothetical protein); ORJ62515.1 (Hypothetical protein); ORJ62516.1 (Hypothetical protein); ORJ62522.1 (Hypothetical protein); ORJ62523.1 (Nucleotidyltransferase); B5V00_04375 (Integrase); ORJ62525.1 (Hypothetical protein); ORJ62020.1 (Transcriptional regulator); ORJ62021.1 (Hypothetical protein); ORJ62022.1 (Hypothetical protein); B5V00_06115 (Hypothetical protein); ORJ61610.1 (Cell filamentation protein Fic); ORJ61611.1 (Hypothetical protein); ORJ61613.1 (Hypothetical protein); ORJ61634.1 (Cell filamentation protein Fic); ORJ61635.1 (Hypothetical protein); ORJ61636.1 (Hypothetical protein); ORJ61615.1 (Very short patch repair endonuclease); ORJ61637.1 (Hypothetical protein); ORJ61617.1 (Prevent-host-death family protein); ORJ61618.1 (Addiction module toxin RelE); ORJ61619.1 (Hypothetical protein); ORJ58306.1 (Hypothetical protein); ORJ58307.1 (Hypothetical protein); ORJ58327.1 (Hypothetical protein); ORJ57585.1 (Phosphatidylinositol kinase); ORJ57586.1 (Transcriptional regulator); ORJ54763.1 (Hypothetical protein); ORJ54764.1 (Hypothetical protein); ORJ54765.1 (Hypothetical protein); ORJ54766.1 (Hypothetical protein); ORJ54767.1 (Hypothetical protein); ORJ54768.1 (AAA family ATPase); ORJ54769.1 (Hypothetical protein); ORJ54770.1 (Hypothetical protein); ORJ54771.1 (Hypothetical protein); ORJ53669.1 (Hypothetical protein); ORJ53670.1 (Toxin HipA); ORJ53671.1 (Transcriptional regulator); ORJ53141.1 (Hypothetical protein); ORJ53142.1 (Toxin-antitoxin system toxin subunit); ORJ52438.1 (IS110 family transposase) -> Mixed, incl. Helix-turn-helix XRE-family like proteins, and Transposase activity
ORJ63409.1 (AAA family ATPase); ORJ62866.1 (Hypothetical protein); ORJ62996.1 (Tautomerase); ORJ62997.1 (Nucleotidyltransferase); ORJ62998.1 (Hypothetical protein); ORJ62483.1 (Serine/threonine protein kinase); ORJ62484.1 (Transcriptional regulator); ORJ62522.1 (Hypothetical protein); ORJ62523.1 (Nucleotidyltransferase); B5V00_04375 (Integrase); ORJ62525.1 (Hypothetical protein); ORJ62020.1 (Transcriptional regulator); ORJ62021.1 (Hypothetical protein); ORJ62022.1 (Hypothetical protein); B5V00_06115 (Hypothetical protein); ORJ61610.1 (Cell filamentation protein Fic); ORJ61611.1 (Hypothetical protein); ORJ61613.1 (Hypothetical protein); ORJ61634.1 (Cell filamentation protein Fic); ORJ61635.1 (Hypothetical protein); ORJ61636.1 (Hypothetical protein); ORJ61615.1 (Very short patch repair endonuclease); ORJ61637.1 (Hypothetical protein); ORJ61617.1 (Prevent-host-death family protein); ORJ61618.1 (Addiction module toxin RelE); ORJ61619.1 (Hypothetical protein); ORJ58306.1 (Hypothetical protein); ORJ58307.1 (Hypothetical protein); ORJ58327.1 (Hypothetical protein); ORJ57585.1 (Phosphatidylinositol kinase); ORJ57586.1 (Transcriptional regulator); ORJ54763.1 (Hypothetical protein); ORJ54764.1 (Hypothetical protein); ORJ54765.1 (Hypothetical protein); ORJ54766.1 (Hypothetical protein); ORJ54767.1 (Hypothetical protein); ORJ54768.1 (AAA family ATPase); ORJ53669.1 (Hypothetical protein); ORJ53670.1 (Toxin HipA); ORJ53671.1 (Transcriptional regulator); ORJ53141.1 (Hypothetical protein); ORJ53142.1 (Toxin-antitoxin system toxin subunit); ORJ52438.1 (IS110 family transposase) -> Mixed, incl. Helix-turn-helix XRE-family like proteins, and HipA-like, C-terminal
ORJ63409.1 (AAA family ATPase); ORJ62866.1 (Hypothetical protein); ORJ62483.1 (Serine/threonine protein kinase); ORJ62484.1 (Transcriptional regulator); ORJ62020.1 (Transcriptional regulator); ORJ62021.1 (Hypothetical protein); ORJ62022.1 (Hypothetical protein); ORJ61613.1 (Hypothetical protein); ORJ61634.1 (Cell filamentation protein Fic); ORJ61635.1 (Hypothetical protein); ORJ61636.1 (Hypothetical protein); ORJ61615.1 (Very short patch repair endonuclease); ORJ61637.1 (Hypothetical protein); ORJ61617.1 (Prevent-host-death family protein); ORJ61618.1 (Addiction module toxin RelE); ORJ61619.1 (Hypothetical protein); ORJ58306.1 (Hypothetical protein); ORJ58307.1 (Hypothetical protein); ORJ58327.1 (Hypothetical protein); ORJ57585.1 (Phosphatidylinositol kinase); ORJ57586.1 (Transcriptional regulator); ORJ54763.1 (Hypothetical protein); ORJ54764.1 (Hypothetical protein); ORJ54765.1 (Hypothetical protein); ORJ54766.1 (Hypothetical protein); ORJ54767.1 (Hypothetical protein); ORJ54768.1 (AAA family ATPase); ORJ53669.1 (Hypothetical protein); ORJ53670.1 (Toxin HipA); ORJ53671.1 (Transcriptional regulator); ORJ53141.1 (Hypothetical protein); ORJ53142.1 (Toxin-antitoxin system toxin subunit); ORJ52438.1 (IS110 family transposase) -> Mixed, incl. Helix-turn-helix XRE-family like proteins, and HipA-like, C-terminal
ORJ63409.1 (AAA family ATPase); ORJ62866.1 (Hypothetical protein); ORJ62483.1 (Serine/threonine protein kinase); ORJ62484.1 (Transcriptional regulator); ORJ62020.1 (Transcriptional regulator); ORJ62021.1 (Hypothetical protein); ORJ62022.1 (Hypothetical protein); ORJ58306.1 (Hypothetical protein); ORJ58307.1 (Hypothetical protein); ORJ58327.1 (Hypothetical protein); ORJ57585.1 (Phosphatidylinositol kinase); ORJ57586.1 (Transcriptional regulator); ORJ54763.1 (Hypothetical protein); ORJ54764.1 (Hypothetical protein); ORJ54765.1 (Hypothetical protein); ORJ54766.1 (Hypothetical protein); ORJ54767.1 (Hypothetical protein); ORJ54768.1 (AAA family ATPase); ORJ53669.1 (Hypothetical protein); ORJ53670.1 (Toxin HipA); ORJ53671.1 (Transcriptional regulator); ORJ53141.1 (Hypothetical protein); ORJ53142.1 (Toxin-antitoxin system toxin subunit); ORJ52438.1 (IS110 family transposase) -> Mixed, incl. Helix-turn-helix XRE-family like proteins, and HipA-like, C-terminal
purA (Adenylosuccinate synthase); pyrG (CTP synthetase); guaA (GMP synthase (glutamine-hydrolyzing)); guaB (IMP dehydrogenase); guaC (GMP reductase) -> GMP biosynthesis, and GMP reductase complex
ORJ62866.1 (Hypothetical protein); ORJ62483.1 (Serine/threonine protein kinase); ORJ62484.1 (Transcriptional regulator); ORJ62022.1 (Hypothetical protein); ORJ58306.1 (Hypothetical protein); ORJ58307.1 (Hypothetical protein); ORJ57585.1 (Phosphatidylinositol kinase); ORJ57586.1 (Transcriptional regulator); ORJ53669.1 (Hypothetical protein); ORJ53670.1 (Toxin HipA); ORJ53671.1 (Transcriptional regulator); ORJ52438.1 (IS110 family transposase) -> HipA-like, C-terminal, and Helix-turn-helix XRE-family like proteins
ORJ62483.1 (Serine/threonine protein kinase); ORJ62484.1 (Transcriptional regulator); ORJ58306.1 (Hypothetical protein); ORJ58307.1 (Hypothetical protein); ORJ53669.1 (Hypothetical protein); ORJ53670.1 (Toxin HipA); ORJ53671.1 (Transcriptional regulator) -> HipA-like, C-terminal, and Helix-turn-helix XRE-family like proteins
ORJ63409.1 (AAA family ATPase); ORJ62020.1 (Transcriptional regulator); ORJ62021.1 (Hypothetical protein); ORJ58327.1 (Hypothetical protein); ORJ54763.1 (Hypothetical protein); ORJ54764.1 (Hypothetical protein); ORJ54765.1 (Hypothetical protein); ORJ54766.1 (Hypothetical protein); ORJ54767.1 (Hypothetical protein); ORJ54768.1 (AAA family ATPase); ORJ53141.1 (Hypothetical protein); ORJ53142.1 (Toxin-antitoxin system toxin subunit) -> Mixed, incl. Nucleotidyl transferase AbiEii toxin, Type IV TA system, and AAA domain, group 14
